L-phenylalanine biosynthesis in Comamonas serinivorans

Class: Amino-acid biosynthesis. Proteins placed by automatic annotation (unreviewed entries).

Sub-pathway: phenylpyruvate from prephenate
Step 1 of 1: prephenate dehydratase (EC 4.2.1.51); chorismate mutase (EC 5.4.99.5). Genes: CCO03_17215 (A0A1Y0ES17)
  prephenate + H(+) = 3-phenylpyruvate + CO2 + H2O [RHEA:21648]
  chorismate = prephenate [RHEA:13897]
